Histidine metabolism in Salinicola socius SMB35
Subsystem of EMBL GEMs Salinicola socius SMB35, a genome-scale metabolic model of Salinicola socius SMB35. It holds 16 reactions and 21 genes.
The model file names no subsystems; reactions are grouped by the subsystem or pathway that their identifiers have in BiGG, VMH, KEGG or MetaCyc, so a group may be only a fragment of its pathway.

reaction | equation | compartment | EC | gene rule | PMID
Allantoate amidinohydrolase  reversible | Allantoate + H2O <=> (-)-Ureidoglycolate + Urea | cytosol | 3.5.3.4 | - | -
Phosphoribosylpyrophosphate synthetase | ATP + Alpha-D-Ribose 5-phosphate <=> AMP + H+ + 5-Phospho-alpha-D-ribose 1-diphosphate | cytosol | 2.7.6.1 | WP_075570700.1 | -
ATP phosphoribosyltransferase | ATP + 5-Phospho-alpha-D-ribose 1-diphosphate => Diphosphate + 1-(5-Phosphoribosyl)-ATP | cytosol | 2.4.2.17 | WP_075570589.1 | -
Phosphoribosyl-ATP pyrophosphatase | H2O + 1-(5-Phosphoribosyl)-ATP => H+ + Diphosphate + 1-(5-Phosphoribosyl)-AMP | cytosol | 3.6.1.31 | WP_075568147.1 or WP_075568738.1 | -
Phosphoribosyl-AMP cyclohydrolase | H2O + 1-(5-Phosphoribosyl)-AMP => 1-(5-Phosphoribosyl)-5-[(5-phosphoribosylamino)methylideneamino]imidazole-4-carboxamide | cytosol | 3.5.4.19 | WP_075568738.1 | -
1-(5-phosphoribosyl)-5-[(5-phosphoribosylamino)methylideneamino)imidazole-4-carboxamide isomerase | 1-(5-Phosphoribosyl)-5-[(5-phosphoribosylamino)methylideneamino]imidazole-4-carboxamide <=> 5-[(5-phospho-1-deoxyribulos-1-ylamino)methylideneamino]-1-(5-phosphoribosyl)imidazole-4-carboxamide | cytosol | 5.3.1.16 | WP_075569144.1 | -
Imidazole-glycerol-3-phosphate synthase | L-Glutamine + 5-[(5-phospho-1-deoxyribulos-1-ylamino)methylideneamino]-1-(5-phosphoribosyl)imidazole-4-carboxamide => 5-Amino-1-(5-Phospho-D-ribosyl)imidazole-4-carboxamide + D-erythro-1-(Imidazol-4-yl)glycerol 3-phosphate + L-Glutamate + H+ | cytosol | 4.1.3.- | WP_075569143.1 and WP_075569145.1 | -
Imidazoleglycerol-phosphate dehydratase | D-erythro-1-(Imidazol-4-yl)glycerol 3-phosphate => H2O + 3-(Imidazol-4-yl)-2-oxopropyl phosphate | cytosol | 4.2.1.19 | WP_075569146.1 | -
Histidinol-phosphate transaminase | L-Glutamate + 3-(Imidazol-4-yl)-2-oxopropyl phosphate => 2-Oxoglutarate + L-Histidinol phosphate | cytosol | 2.6.1.9 | WP_075568470.1 or WP_075569134.1 | -
Histidinol-phosphatase | H2O + L-Histidinol phosphate => L-Histidinol + Phosphate | cytosol | 3.1.3.15 | WP_075568885.1 or WP_075570078.1 | -
Histidinol dehydrogenase | H2O + L-Histidinol + 2 NAD+ => 3 H+ + L-Histidine + 2 NADH | cytosol | 1.1.1.23 | WP_075570588.1 | -
Histidase r | L-Histidine => Ammonium + Urocanate | cytosol | 4.3.1.3 | WP_075569280.1 or WP_075571161.1 or WP_083941708.1 | -
Urocanase | H2O + Urocanate => 4-Imidazolone-5-propanoate | cytosol | 4.2.1.49 | WP_075569837.1 | -
Imidazolonepropionase | H2O + 4-Imidazolone-5-propanoate => H+ + N-Formimidoyl-L-glutamate | cytosol | 3.5.2.7 | WP_075568562.1 or WP_075569834.1 | -
FORGLUIH | 2 H+ + H2O + N-Formimidoyl-L-glutamate => Ammonia + N-Formyl-L-glutamate | cytosol | 3.5.3.13 | WP_075569838.1 | -
N-Formyl-L-glutamate amidohydrolase | H2O + N-Formyl-L-glutamate => Formate + L-Glutamate + 2 H+ | cytosol | 3.5.1.68 | WP_075569833.1 | -

Genes: WP_075570589.1, WP_075569838.1, WP_075569280.1, WP_075571161.1, WP_083941708.1, WP_075570588.1, WP_075568885.1, WP_075570078.1, WP_075568470.1, WP_075569134.1, WP_075569143.1, WP_075569145.1, WP_075569146.1, WP_075568562.1, WP_075569834.1, WP_075569833.1, WP_075568738.1, WP_075568147.1, WP_075569144.1, WP_075570700.1, WP_075569837.1